Carbohydrate metabolism > starch metabolism > degradation > phosphorylation > dikinase regulator (ESV1)
Carica papaya, MapMan bin assignment (PLAZA 5.0)

Identifier: 3.2.3.1.3
Parent bin: Carbohydrate metabolism > starch metabolism > degradation > phosphorylation

Genes assigned to this bin (1):
- Cpa.g.sc26.206
